DTTP biosynthesis in Xenorhabdus poinarii G6

Class: Pyrimidine metabolism. Proteins placed by automatic annotation (unreviewed entries).

Member: thymidylate synthase (EC 2.1.1.45). Genes: thyA (XPG1_3243, A0A068R797)
  dUMP + (6R)-5,10-methylene-5,6,7,8-tetrahydrofolate = 7,8-dihydrofolate + dTMP [RHEA:12104]
